GMP biosynthesis in Streptococcus australis ATCC 700641

Class: Purine metabolism. Proteins placed by automatic annotation (unreviewed entries).

Sub-pathway: GMP from XMP (L-Gln route)
Step 1 of 1: GMP synthase (glutamine-hydrolyzing) (EC 6.3.5.2). Genes: guaA (HMPREF9421_1457, E7SB90)
  XMP + L-glutamine + ATP + H2O = GMP + L-glutamate + AMP + diphosphate + 2 H(+) [RHEA:11680]
